Pentose phosphate pathway in Kluyveromyces marxianus
Subsystem of ecModel (Yeast-Species-GEMs, ec_Kluyveromyces_marxianus_GEM), a genome-scale metabolic model of Kluyveromyces marxianus. It holds 31 reactions and 21 genes.

reaction | equation | compartment | EC | gene rule | PMID
r_0332No1: deoxyribokinase (No1) | 2-deoxy-D-ribose + ATP + 2.7233e-05 prot_W0T6Q9 => 2-deoxy-D-ribose 5-phosphate + ADP + H+ | cytoplasm | - | RBK1 [W0T6Q9_KLUMD] | -
r_0969No1: ribokinase (No1) | ATP + D-ribose + 2.572e-05 prot_W0T6Q9 => ADP + H+ + ribose-5-phosphate | cytoplasm | - | RBK1 [W0T6Q9_KLUMD] | -
r_0916: phosphoribosylpyrophosphate synthetase | ATP + ribose-5-phosphate => AMP + H+ + PRPP | cytoplasm | 2.7.6.1 | (PRS1 [W0TBZ0_KLUMD] and PRS2 [YER099C]) or (PRS1 [W0TBZ0_KLUMD] and PRS3 [W0TFK5_KLUMD]) or (PRS1 [W0TBZ0_KLUMD] and PRS4 [W0TG97_KLUMD]) or (PRS2 [YER099C] and PRS5 [W0T453_KLUMD]) or (PRS4 [W0TG97_KLUMD] and PRS5 [W0T453_KLUMD]) | -
r_0907_REV: phosphopentomutase (reversible) | ribose-5-phosphate => alpha-D-ribose 1-phosphate(2-) | cytoplasm | 5.4.2.2, 5.4.2.7 | PGM1 [W0TBD3_KLUMD] or PGM2 [YMR105C] or PRM15 [W0TFF9_KLUMD] | -
r_0907: phosphopentomutase | alpha-D-ribose 1-phosphate(2-) => ribose-5-phosphate | cytoplasm | 5.4.2.2, 5.4.2.7 | PGM1 [W0TBD3_KLUMD] or PGM2 [YMR105C] or PRM15 [W0TFF9_KLUMD] | -
r_0982_REV: ribose-5-phosphate isomerase (reversible) | ribose-5-phosphate => D-ribulose 5-phosphate | cytoplasm | 5.3.1.6 | RKI1 [W0TFW7_KLUMD] | -
r_0982: ribose-5-phosphate isomerase | D-ribulose 5-phosphate => ribose-5-phosphate | cytoplasm | 5.3.1.6 | RKI1 [W0TFW7_KLUMD] | -
r_1049No1: transketolase 1 (No1) | D-xylulose 5-phosphate + ribose-5-phosphate + 2.851e-06 prot_W0THR5 => glyceraldehyde 3-phosphate + sedoheptulose 7-phosphate | cytoplasm | - | TKL2 [W0THR5_KLUMD] | -
r_1048No1: transaldolase (No1) | glyceraldehyde 3-phosphate + sedoheptulose 7-phosphate + 2.1368e-05 prot_W0TCV6 => D-erythrose 4-phosphate + D-fructose 6-phosphate | cytoplasm | - | TAL1 [W0TCV6_KLUMD] | -
r_1050No1: transketolase 2 (No1) | D-erythrose 4-phosphate + D-xylulose 5-phosphate + 2.851e-06 prot_W0THR5 => D-fructose 6-phosphate + glyceraldehyde 3-phosphate | cytoplasm | - | TKL2 [W0THR5_KLUMD] | -
r_0886No1: phosphofructokinase (No1) | ATP + D-fructose 6-phosphate + 7.7809e-07 prot_W0T4J4 => ADP + D-fructose 1,6-bisphosphate + H+ | cytoplasm | - | PFK1 [W0T4J4_KLUMD] | -
r_0449: fructose-bisphosphatase | D-fructose 1,6-bisphosphate + H2O => D-fructose 6-phosphate + phosphate | cytoplasm | 3.1.3.11 | FBP1 [W0TF96_KLUMD] | -
r_0467_REVNo1: glucose-6-phosphate isomerase (reversible) (No1) | D-fructose 6-phosphate + 4.2735e-07 prot_W0T4R5 => D-glucose 6-phosphate | cytoplasm | - | PGI1 [W0T4R5_KLUMD] | -
r_0888: phosphoglucomutase | D-glucose 6-phosphate => D-glucose 1-phosphate | cytoplasm | 5.4.2.2 | PGM2 [YMR105C] or PGM1 [W0TBD3_KLUMD] | -
r_0888_REV: phosphoglucomutase (reversible) | D-glucose 1-phosphate => D-glucose 6-phosphate | cytoplasm | 5.4.2.2 | PGM2 [YMR105C] or PGM1 [W0TBD3_KLUMD] | -
r_0466No1: glucose 6-phosphate dehydrogenase (No1) | D-glucose 6-phosphate + NADP(+) + 3.3467e-06 prot_W0TCY6 => 6-O-phosphono-D-glucono-1,5-lactone + H+ + NADPH | cytoplasm | - | ZWF1 [W0TCY6_KLUMD] | -
r_0091: 6-phosphogluconolactonase | 6-O-phosphono-D-glucono-1,5-lactone + H2O => 6-phospho-D-gluconate + H+ | cytoplasm | 3.1.1.31 | SOL4 [W0T4I6_KLUMD] or SOL3 [YHR163W] | -
r_0889No1: phosphogluconate dehydrogenase (No1) | 6-phospho-D-gluconate + NADP(+) + 3.8052e-06 prot_W0T3V9 => CO2 + D-ribulose 5-phosphate + NADPH | cytoplasm | - | GND2 [W0T3V9_KLUMD] | -
r_0984No1: ribulose 5-phosphate 3-epimerase (No1) | D-ribulose 5-phosphate + 2.1368e-07 prot_W0TD99 => D-xylulose 5-phosphate | cytoplasm | - | RPE1 [W0TD99_KLUMD] | -
r_0984_REVNo1: ribulose 5-phosphate 3-epimerase (reversible) (No1) | D-xylulose 5-phosphate + 2.1368e-07 prot_W0TD99 => D-ribulose 5-phosphate | cytoplasm | - | RPE1 [W0TD99_KLUMD] | -
r_0467No1: glucose-6-phosphate isomerase (No1) | D-glucose 6-phosphate + 2.7778e-07 prot_W0T4R5 => D-fructose 6-phosphate | cytoplasm | - | PGI1 [W0T4R5_KLUMD] | -
r_1048_REVNo1: transaldolase (reversible) (No1) | D-erythrose 4-phosphate + D-fructose 6-phosphate + 1.213e-05 prot_W0TCV6 => glyceraldehyde 3-phosphate + sedoheptulose 7-phosphate | cytoplasm | - | TAL1 [W0TCV6_KLUMD] | -
r_0450_REVNo1: fructose-bisphosphate aldolase (reversible) (No1) | dihydroxyacetone phosphate + glyceraldehyde 3-phosphate + 0.13889 prot_W0T9W3 => D-fructose 1,6-bisphosphate | cytoplasm | - | FBA1 [W0T9W3_KLUMD] | -
r_0450No1: fructose-bisphosphate aldolase (No1) | D-fructose 1,6-bisphosphate + 6.0386e-06 prot_W0T9W3 => dihydroxyacetone phosphate + glyceraldehyde 3-phosphate | cytoplasm | - | FBA1 [W0T9W3_KLUMD] | -
r_0322_REVNo1: D-fructose 1-phosphate D-glyceraldehyde-3-phosphate-lyase (reversible) (No1) | D-glyceraldehyde + dihydroxyacetone phosphate + 0.13889 prot_W0T9W3 => D-fructose 1-phosphate | cytoplasm | - | FBA1 [W0T9W3_KLUMD] | -
r_0322No1: D-fructose 1-phosphate D-glyceraldehyde-3-phosphate-lyase (No1) | D-fructose 1-phosphate + 4.5687e-05 prot_W0T9W3 => D-glyceraldehyde + dihydroxyacetone phosphate | cytoplasm | - | FBA1 [W0T9W3_KLUMD] | -
r_0990_REVNo1: sedoheptulose 1,7-bisphosphate D-glyceraldehyde-3-phosphate-lyase (reversible) (No1) | D-erythrose 4-phosphate + dihydroxyacetone phosphate + 0.13889 prot_W0T9W3 => sedoheptulose 1,7-bisphosphate | cytoplasm | - | FBA1 [W0T9W3_KLUMD] | -
r_0990No1: sedoheptulose 1,7-bisphosphate D-glyceraldehyde-3-phosphate-lyase (No1) | sedoheptulose 1,7-bisphosphate + 0.092593 prot_W0T9W3 => D-erythrose 4-phosphate + dihydroxyacetone phosphate | cytoplasm | - | FBA1 [W0T9W3_KLUMD] | -
r_1049_REVNo1: transketolase 1 (reversible) (No1) | glyceraldehyde 3-phosphate + sedoheptulose 7-phosphate + 2.851e-06 prot_W0THR5 => D-xylulose 5-phosphate + ribose-5-phosphate | cytoplasm | - | TKL2 [W0THR5_KLUMD] | -
r_1050_REVNo1: transketolase 2 (reversible) (No1) | D-fructose 6-phosphate + glyceraldehyde 3-phosphate + 2.851e-06 prot_W0THR5 => D-erythrose 4-phosphate + D-xylulose 5-phosphate | cytoplasm | - | TKL2 [W0THR5_KLUMD] | -
r_0887No1: phosphofructokinase (s7p) (No1) | ATP + sedoheptulose 7-phosphate + 7.7809e-07 prot_W0T4J4 => ADP + H+ + sedoheptulose 1,7-bisphosphate | cytoplasm | - | PFK1 [W0T4J4_KLUMD] | -

Genes: SOL4, SOL3, FBP1, PGM2, PGM1, PRM15, PRS1, PRS2, PRS3, PRS4, PRS5, RKI1, FBA1, RBK1, ZWF1, PGI1, PFK1, GND2, RPE1, TAL1, TKL2